Pathway: ATP-dependent chromatin remodeling - Anopheles funestus (African malaria mosquito)
KEGG pathway afun03082
Organism: Anopheles funestus (African malaria mosquito) (Eukaryotes > Animals > Insects > Diptera)
Genes are placed on KEGG's reference pathway by orthology. The organism may not use every step.
Class: Genetic Information Processing > Chromosome

## Genes
  Iswi (125767528): chromatin-remodeling complex ATPase chain Iswi isoform X1 [K11654; EC 5.6.2.-]
  125763286: bromodomain adjacent to zinc finger domain protein 1A-like [K11655]
  125771695: bromodomain adjacent to zinc finger domain protein 1A-like [K11655]
  tou (125766200): uncharacterized protein LOC125766200 isoform X1 [K26167]
  Chrac-16 (125767828): chromatin accessibility complex protein 1 [K11656]
  Chrac-14 (125770575): DNA polymerase epsilon subunit 3 [K02326; EC 2.7.7.7]
  125767534: probable global transcription activator SNF2L1 [K11727; EC 5.6.2.-]
  E(bx) (125770620): nucleosome-remodeling factor subunit NURF301 isoform X1 [K11728]
  Caf1-55 (125763808): chromatin assembly factor 1 p55 subunit [K10752]
  125764216: chromatin complexes subunit BAP18 isoform X1 [K23406]
  Nurf-38 (125775075): inorganic pyrophosphatase isoform X1 [K11726; EC 3.6.1.1]
  Mi-2 (125768329): chromodomain-helicase-DNA-binding protein Mi-2 homolog [K11643; EC 5.6.2.-]
  HDAC1 (125771690): histone deacetylase HDAC1 [K06067; EC 3.5.1.98]
  MBD-like (125761408): methyl-CpG-binding domain protein 3 isoform X1 [K11590]
  MTA1-like (125760779): metastasis-associated protein MTA1 [K11660]
  simj (125769943): transcriptional repressor p66-beta isoform X1 [K23194]
  CDK2AP1 (125761461): cyclin-dependent kinase 2-associated protein 1 [K26454]
  brm (125769962): ATP-dependent helicase brm [K11647; EC 5.6.2.-]
  Snr1 (125765964): SWI/SNF-related matrix-associated actin-dependent regulator of chromatin subfamily B member 1 [K11648]
  mor (125760545): SWI/SNF complex subunit SMARCC1 [K11649]
  125769185: brahma-associated protein of 60 kDa-like [K11650]
  125772935: brahma-associated protein of 60 kDa-like [K11650]
  Bap111 (125766405): SWI/SNF-related matrix-associated actin-dependent regulator of chromatin subfamily E member 1 [K11651]
  125761291: actin-87E [K05692]
  125761292: actin-3, muscle-specific-like [K05692]
  125766028: actin, muscle-type A2-like [K05692]
  125768446: actin-1 [K05692]
  125768881: actin, muscle [K05692]
  125769846: actin-3-like [K05692]
  125770837: actin-5C [K05692]
  125770872: actin-1-like [K05692]
  125770873: actin, indirect flight muscle-like [K05692]
  125770874: actin, muscle-type A2-like [K05692]
  Bap55 (125762001): actin-like protein 6A [K11652]
  BCL7-like (125774280): B-cell CLL/lymphoma 7 protein family member A [K25605]
  d4 (125770662): zinc finger protein ubi-d4 [K13196]
  polybromo (125765852): protein polybromo-1 [K11757]
  Brd7-9 (125763393): bromodomain-containing protein 7 isoform X1 [K11723]
  125769072: INO80 complex subunit B [K11666]
  125764572: INO80 complex subunit C [K11667]
  Rcd5 (125769167): microspherule protein 1 [K11674]
  Uch-L5 (125772282): ubiquitin carboxyl-terminal hydrolase isozyme L5 [K05610; EC 3.4.19.12]
  pont (125762496): ruvB-like helicase 1 [K04499; EC 5.6.2.4]
  rept (125762846): ruvB-like helicase 2 [K11338; EC 5.6.2.3]
  Arp5 (125763698): actin-related protein 5 [K11672]
  Arp8 (125771921): actin-related protein 8 [K11673]
  125763478: transcriptional repressor protein YY1-like [K09201]
  dom (125769066): helicase domino isoform X1 [K11661; EC 5.6.2.-]
  DMAP1 (125771317): DNA methyltransferase 1-associated protein 1 [K11324]
  Gas41 (125761627): YEATS domain-containing protein 4 [K11341]
  YL-1 (125764166): vacuolar protein sorting-associated protein 72 homolog [K11664]
  His2Av (125761988): histone H2A.V [K11251]
  125768670: histone H2A [K11251]
  125769699: histone H2A [K11251]
  125769700: histone H2A [K11251]
  125769702: histone H2A [K11251]
  125769715: histone H2A-like [K11251]
  125770285: uncharacterized protein LOC125770285 [K11251]
  125774403: histone H2A [K11251]
  125774404: histone H2A [K11251]
  125774405: histone H2A [K11251]
  125774407: histone H2A [K11251]
  125774408: histone H2A-like [K11251]
  125774409: histone H2A [K11251]
  125774411: histone H2A [K11251]
  Arp6 (125769329): actin-related protein 6 [K11662]
  125763606: zinc finger HIT domain-containing protein 1 [K11663]
  Nipped-A (125772262): transcription-associated protein 1 isoform X1 [K08874]
  MRG15 (125765444): mortality factor 4-like protein 1 [K11339]
  MrgBP (125769368): MRG/MORF4L-binding protein [K11343]
  Brd8 (125766541): bromodomain-containing protein 8 [K11321]
  125765539: putative mediator of RNA polymerase II transcription subunit 12 [K11319]
  Eaf6 (125771189): chromatin modification-related protein MEAF6 [K11344]
  Tip60 (125765059): histone acetyltransferase Tip60 [K11304; EC 2.3.1.48]
